# Tryptophan metabolism - Thiothrix subterranea
KEGG pathway tsb00380
Organism: Thiothrix subterranea (Prokaryotes > Bacteria > other Gammaproteobacteria > Thiothrix)
Derived from the reference map by orthology, which does not show that the pathway is active here.
Class: Metabolism > Amino acid metabolism

Reactions:
3-Hydroxyanthranilate => Cinnavalininate. 2 3-Hydroxyanthranilate + 4 Oxygen <=> Cinnavalininate + 2 Superoxide + 2 Hydrogen peroxide + 2 H+ (R02670, EC 1.11.1.21, 1.11.1.6). Catalysed by catalase: HMY34_05640; catalase-peroxidase: katG (HMY34_03160).
2-Oxoadipate => Glutaryl-CoA. 2-Oxoadipate + CoA + NAD+ <=> Glutaryl-CoA + CO2 + NADH + H+ (R01933, EC 1.2.1.-). Catalysed by dihydrolipoyl dehydrogenase: lpdA (HMY34_17305), lpdA (HMY34_02330); 2-oxoglutarate dehydrogenase E2 component (dihydrolipoamide succinyltransferase): odhB (HMY34_02335).
Acetoacetyl-CoA => Acetyl-CoA. 2 Acetyl-CoA <=> CoA + Acetoacetyl-CoA (R00238, EC 2.3.1.9). Catalysed by acetyl-CoA C-acetyltransferase: HMY34_06120.
